A KEGG organism pathway
Organism: Micromonospora chalcea (Prokaryotes > Bacteria > Actinomycetota > Micromonospora)
The steps and any description are KEGG's general ones. This genome's genes are matched to them by orthology.

## Reaction sequence 1
(1) D-Galactose <=> alpha-D-Galactose (R10619, EC 5.1.3.3). Catalysed by aldose 1-epimerase: PVK74_23675.
(2) alpha-D-Galactose => alpha-D-Galactose 1-phosphate. ATP + alpha-D-Galactose <=> ADP + alpha-D-Galactose 1-phosphate (R01092, EC 2.7.1.6). Catalysed by galactokinase: galK (PVK74_25045).
(3) alpha-D-Galactose 1-phosphate + UDP-glucose <=> UDP-alpha-D-galactose + D-Glucose 1-phosphate. UDP-glucose + alpha-D-Galactose 1-phosphate <=> D-Glucose 1-phosphate + UDP-alpha-D-galactose (R00955, EC 2.7.7.12). Catalysed by UDPglucose--hexose-1-phosphate uridylyltransferase: galT (PVK74_17075).
(4) UDP-alpha-D-galactose <=> UDP-glucose. UDP-glucose <=> UDP-alpha-D-galactose (R00291, EC 5.1.3.2). Catalysed by UDP-glucose 4-epimerase: PVK74_18410, galE (PVK74_25050).

## Further reactions
D-Tagatose 6-phosphate <=> D-Tagatose 1,6-bisphosphate. D-Tagatose 6-phosphate + ATP <=> D-Tagatose 1,6-bisphosphate + ADP (R03236, EC 2.7.1.11). Catalysed by ATP-dependent phosphofructokinase / diphosphate-dependent phosphofructokinase: PVK74_12800.
D-Galactose <=> D-Tagatose (R13545, EC 5.3.1.4). Catalysed by L-arabinose isomerase: araA (PVK74_08800).
alpha-D-Glucose <=> alpha-D-Glucose 6-phosphate. ATP + alpha-D-Glucose <=> ADP + alpha-D-Glucose 6-phosphate (R01786, EC 2.7.1.2). Catalysed by glucokinase: PVK74_03630, PVK74_11035, PVK74_12860, PVK74_19040, PVK74_27905.
Galactan => D-Galactose. Galactan + H2O <=> D-Galactose + Galactan (R01105, EC 3.2.1.23). Catalysed by beta-galactosidase: PVK74_06005, PVK74_29825.
alpha-D-Galactosyl-(1->3)-1D-myo-inositol <=> D-Galactose + myo-Inositol. alpha-D-Galactosyl-(1->3)-1D-myo-inositol + H2O <=> myo-Inositol + D-Galactose (R01194, EC 3.2.1.22). Catalysed by alpha-galactosidase: PVK74_08835, PVK74_29805.
Raffinose => Sucrose. Raffinose + H2O <=> D-Galactose + Sucrose (R01103, EC 3.2.1.22). Catalysed by alpha-galactosidase: PVK74_08835, PVK74_29805.
Sucrose => D-Glucose + D-Fructose. Sucrose + H2O <=> D-Fructose + D-Glucose (R00801, EC 3.2.1.20). Catalysed by alpha-glucosidase: PVK74_05230, PVK74_15485, PVK74_25090, PVK74_25115.
Melibiose => D-Galactose + D-Glucose. Melibiose + H2O <=> D-Galactose + D-Glucose (R01101, EC 3.2.1.22). Catalysed by alpha-galactosidase: PVK74_08835, PVK74_29805.
Stachyose => D-Galactose + Raffinose. Stachyose + H2O <=> Raffinose + D-Galactose (R03634, EC 3.2.1.22). Catalysed by alpha-galactosidase: PVK74_08835, PVK74_29805.
D-Gal alpha 1->6D-Gal alpha 1->6D-Glucose => Melibiose + D-Galactose. D-Gal alpha 1->6D-Gal alpha 1->6D-Glucose + H2O <=> D-Galactose + Melibiose (R05549, EC 3.2.1.22). Catalysed by alpha-galactosidase: PVK74_08835, PVK74_29805.
D-Glucose 1-phosphate <=> UDP-glucose. UTP + D-Glucose 1-phosphate <=> Diphosphate + UDP-glucose (R00289, EC 2.7.7.9). Catalysed by UTP--glucose-1-phosphate uridylyltransferase: PVK74_24790.
D-Glucose 1-phosphate <=> alpha-D-Glucose 6-phosphate (R00959, EC 5.4.2.2). Catalysed by phosphoglucomutase: pgm (PVK74_01450).
3-beta-D-Galactosyl-sn-glycerol <=> Glycerol + D-Galactose. 3-beta-D-Galactosyl-sn-glycerol + H2O <=> D-Galactose + Glycerol (R01104, EC 3.2.1.22). Catalysed by alpha-galactosidase: PVK74_08835, PVK74_29805.
Epimelibiose <=> D-Mannose + D-Galactose. Epimelibiose + H2O <=> D-Mannose + D-Galactose (R01329, EC 3.2.1.22). Catalysed by alpha-galactosidase: PVK74_08835, PVK74_29805.
Melibiitol <=> D-Sorbitol + D-Galactose. Melibiitol + H2O <=> D-Sorbitol + D-Galactose (R02926, EC 3.2.1.22). Catalysed by alpha-galactosidase: PVK74_08835, PVK74_29805.

The pathway described above: Galactose metabolism - Micromonospora chalcea
KEGG pathway mchl00052
Class: Metabolism > Carbohydrate metabolism

## Modules complete in this genome
Galactose degradation, Leloir pathway, galactose => alpha-D-glucose-1P (M00632)
UDP-Gal biosynthesis, Gal => UDP-Gal (M00554)
